Organism: Candidatus Thiodictyon syntrophicum Cad16T, genome GCF_002813775.1 (Gammaproteobacteria); 5 of 7 orthologous groups of one pathway present.

- NrdD, Anaerobic ribonucleoside-triphosphate reductase (COG1328; EC 1.1.98.6): THSYN_RS20755 (WP_100920807.1, 974 aa), THSYN_RS28160 (WP_100922048.1, 988 aa)
- Dcd, dCTP deaminase (COG0717; EC 3.5.4.13): THSYN_RS05830 (WP_100918302.1, 188 aa)
- Dut, dUTP pyrophosphatase (dUTPase) (COG0756; EC 3.6.1.23): THSYN_RS20700 (WP_172965318.1, 152 aa)
- ThyA, Thymidylate synthase (COG0207; EC 2.1.1.45): THSYN_RS28205 (WP_100922056.1, 279 aa)
- Tmk, Thymidylate kinase (COG0125; EC 2.7.4.9): THSYN_RS16170 (WP_100920048.1, 219 aa)
Not found in this genome: Dut2 (COG4508), ThyX (COG1351)

Pathway or system: Thymidylate biosynthesis.
